MapMan bin: Chromatin organisation > post-translational histone modification > histone lysine methylation > COMPASS histone trimethylation complex > component WDR5
Species: Asparagus officinalis
Database: MapMan bin assignment (PLAZA 5.0)
Identifier: 12.3.3.1.3
Parent bin: Chromatin organisation > post-translational histone modification > histone lysine methylation > COMPASS histone trimethylation complex

Genes assigned to this bin (1):
- evm.TU.AsparagusV1_03.719.V1.1
